Biosynthesis of unsaturated fatty acids - Rouxiella badensis subsp. acadiensis
KEGG pathway rbad01040
Organism: Rouxiella badensis subsp. acadiensis (Prokaryotes > Bacteria > Enterobacteria > Rouxiella)
The steps and any description are KEGG's general ones. This genome's genes are matched to them by orthology.
Class: Metabolism > Lipid metabolism

Reactions
- Palmitoyl-CoA => Hexadecanoic acid. Palmitoyl-CoA + H2O <=> CoA + Hexadecanoic acid (R01274, EC 3.1.2.2, 3.1.2.20, 3.1.2.-). Catalysed by acyl-CoA thioesterase I: tesA (H2866_12950); acyl-CoA thioesterase II: tesB (H2866_12730); acyl-CoA thioesterase: yciA (H2866_16395).
